MapMan bin: Cell cycle organisation > mitosis and meiosis > chromosome segregation > centromere assembly and maintenance > chromosome passenger complex (CPC) > component INCENP/WYRD
Species: Glycine max
Database: MapMan bin assignment (PLAZA 5.0)
Identifier: 13.3.2.2.1.2
Parent bin: Cell cycle organisation > mitosis and meiosis > chromosome segregation > centromere assembly and maintenance > chromosome passenger complex (CPC)

Genes assigned to this bin (2):
- LOC100790885 (uncharacterized LOC100790885)
- LOC100816990 (uncharacterized LOC100816990)
